Trehalose biosynthesis in Roseivivax marinus

Class: Glycan biosynthesis. Proteins placed by automatic annotation (unreviewed entries).

Member: trehalose-phosphatase (EC 3.1.3.12). Genes: ATO8_11769 (W4HJ04)
  alpha,alpha-trehalose 6-phosphate + H2O = alpha,alpha-trehalose + phosphate [RHEA:23420]
